L-threonine biosynthesis in Acetobacter oeni

Class: Amino-acid biosynthesis. Proteins placed by automatic annotation (unreviewed entries).

Sub-pathway: L-threonine from L-aspartate
Step 1 of 5: aspartate kinase (EC 2.7.2.4). Genes: AOE01nite_18660 (A0A511XL28)
  L-aspartate + ATP = 4-phospho-L-aspartate + ADP [RHEA:23776]
Step 2 of 5: aspartate-semialdehyde dehydrogenase (EC 1.2.1.11). Genes: asd (AOE01nite_08050, A0A511XI45)
  L-aspartate 4-semialdehyde + phosphate + NADP(+) = 4-phospho-L-aspartate + NADPH + H(+) [RHEA:24284]
Step 4 of 5: homoserine kinase (EC 2.7.1.39). Genes: thrB (AOE01nite_12870, A0A511XJE4)
  L-homoserine + ATP = O-phospho-L-homoserine + ADP + H(+) [RHEA:13985]
Step 5 of 5: threonine synthase (EC 4.2.3.1). Genes: AOE01nite_13590 (A0A511XJL1)
  O-phospho-L-homoserine + H2O = L-threonine + phosphate [RHEA:10840]

Not placed at a step:
Other members. Genes: AOE01nite_09610 (A0A511XIG4)
